# Pathways in cancer - Bos taurus (cow) (links and references)
KEGG pathway bta05200

[Related pathways]
- PPAR signaling pathway; MAPK signaling pathway; Calcium signaling pathway; cAMP signaling pathway; Cytokine-cytokine receptor interaction; HIF-1 signaling pathway; Cell cycle; p53 signaling pathway; mTOR signaling pathway; PI3K-Akt signaling pathway; Apoptosis; Wnt signaling pathway; Notch signaling pathway; Hedgehog signaling pathway; TGF-beta signaling pathway; VEGF signaling pathway; Focal adhesion; ECM-receptor interaction; Adherens junction; JAK-STAT signaling pathway; Estrogen signaling pathway

[References]
- Weinberg RA. The biology of cancer Garland Science, Taylor & Francis Group, LLC (2007)
- Hanahan D and Weinberg RA. The hallmarks of cancer. Cell 100:57-70 (2000) doi:10.1016/S0092-8674(00)81683-9
- Grady WM. Genomic instability and colon cancer. Cancer Metastasis Rev 23:11-27 (2004) doi:10.1023/A:1025861527711
- Soreide K et al. Microsatellite instability in colorectal cancer. Br J Surg 93:395-406 (2006) doi:10.1002/bjs.5328
- Anwar S et al. Hereditary non-polyposis colorectal cancer: an updated review. Eur J Surg Oncol 26:635-45 (2000) doi:10.1053/ejso.2000.0974
- Takayama T et al. Colorectal cancer: genetics of development and metastasis. J Gastroenterol 41:185-92 (2006) doi:10.1007/s00535-006-1801-6
- Lynch HT and de la Chapelle A. Hereditary colorectal cancer. N Engl J Med 348:919-32 (2003) doi:10.1056/NEJMra012242
- Rajagopalan H et al. The significance of unstable chromosomes in colorectal cancer. Nat Rev Cancer 3:695-701 (2003) doi:10.1038/nrc1165
- Behrens J. Cadherins and catenins: role in signal transduction and tumor progression. Cancer Metastasis Rev 18:15-30 (1999) doi:10.1023/A:1006200102166
- Behrens J. The role of the Wnt signalling pathway in colorectal tumorigenesis. Biochem Soc Trans 33:672-5 (2005) doi:10.1042/BST0330672
- Behrens J and Lustig B. The Wnt connection to tumorigenesis. Int J Dev Biol 48:477-87 (2004) doi:10.1387/ijdb.041815jb
- Polakis P. The adenomatous polyposis coli (APC) tumor suppressor. Biochim Biophys Acta 1332:F127-47 (1997) PMID:9196022
- Janssen KP. Murine models of colorectal cancer: studying the role of oncogenic K-ras. Cell Mol Life Sci 60:495-506 (2003) doi:10.1007/s000180300041
- Adjei AA. Blocking oncogenic Ras signaling for cancer therapy. J Natl Cancer Inst 93:1062-74 (2001) doi:10.1093/jnci/93.14.1062
- Arakawa H. Netrin-1 and its receptors in tumorigenesis. Nat Rev Cancer 4:978-87 (2004) doi:10.1038/nrc1504
- Mehlen P and Fearon ER. Role of the dependence receptor DCC in colorectal cancer pathogenesis. J Clin Oncol 22:3420-8 (2004) doi:10.1200/JCO.2004.02.019
- Peltomaki P. DNA mismatch repair and cancer. Mutat Res 488:77-85 (2001) doi:10.1016/S1383-5742(00)00058-2
- Li F et al. TGF-beta signaling in colon cancer cells. World J Surg 29:306-11 (2005) doi:10.1007/s00268-004-7813-6
- Roman C et al. TGF-beta and colorectal carcinogenesis.
- Watson AJ. An overview of apoptosis and the prevention of colorectal cancer. Crit Rev Oncol Hematol 57:107-21 (2006) doi:10.1016/j.critrevonc.2005.06.005
- Watson AJ. Apoptosis and colorectal cancer. Gut 53:1701-9 (2004) doi:10.1136/gut.2004.052704
- Houlston RS. What we could do now: molecular pathology of colorectal cancer. Mol Pathol 54:206-14 (2001) doi:10.1136/mp.54.4.206
- Von Hoff D et al. Pancreatic cancer Jones and Bartlett publishers (2005)
- Niitsu Y and Yokota J (ed). [Oncogenes and Tumor Suppressor Genes for Medical Oncologist] (In Japanese) Nankodo (1999)
- Bardeesy N and DePinho RA. Pancreatic cancer biology and genetics. Nat Rev Cancer 2:897-909 (2002) doi:10.1038/nrc949
- Bardeesy N et al. The genetics of pancreatic adenocarcinoma: a roadmap for a mouse model. Semin Cancer Biol 11:201-18 (2001) doi:10.1006/scbi.2000.0371
- Cowgill SM and Muscarella P. The genetics of pancreatic cancer. Am J Surg 186:279-86 (2003) doi:10.1016/S0002-9610(03)00226-5
- Hezel AF et al. Genetics and biology of pancreatic ductal adenocarcinoma. Genes Dev 20:1218-49 (2006) doi:10.1101/gad.1415606
- Shields JM et al. Understanding Ras: 'it ain't over 'til it's over'. Trends Cell Biol 10:147-54 (2000) doi:10.1016/S0962-8924(00)01740-2
- Holbro T et al. The ErbB receptors and their role in cancer progression. Exp Cell Res 284:99-110 (2003) doi:10.1016/S0014-4827(02)00099-X
- Marmor MD et al. Signal transduction and oncogenesis by ErbB/HER receptors. Int J Radiat Oncol Biol Phys 58:903-13 (2004) doi:10.1016/j.ijrobp.2003.06.002
- DeArmond D et al. Autocrine-mediated ErbB-2 kinase activation of STAT3 is required for growth factor independence of pancreatic cancer cell lines. Oncogene 22:7781-95 (2003) doi:10.1038/sj.onc.1206966
- Wei D et al. Stat3 activation regulates the expression of vascular endothelial growth factor and human pancreatic cancer angiogenesis and metastasis. Oncogene 22:319-29 (2003) doi:10.1038/sj.onc.1206122
- Toyonaga T et al. Blockade of constitutively activated Janus kinase/signal transducer and activator of transcription-3 pathway inhibits growth of human pancreatic cancer. Cancer Lett 201:107-16 (2003) doi:10.1016/S0304-3835(03)00482-8
- Schmid RM. Genetic basis of pancreatic cancer. Best Pract Res Clin Gastroenterol 16:421-33 (2002) doi:10.1053/bega.2002.0316
- Elliott RL and Blobe GC. Role of transforming growth factor Beta in human cancer. J Clin Oncol 23:2078-93 (2005) doi:10.1200/JCO.2005.02.047
- Rudkin TM and Foulkes WD. BRCA2: breaks, mistakes and failed separations. Trends Mol Med 11:145-8 (2005) doi:10.1016/j.molmed.2005.02.003
- Venkitaraman AR. Functions of BRCA1 and BRCA2 in the biological response to DNA damage. J Cell Sci 114:3591-8 (2001)
- Soni D et al. Genetics of glioblastoma multiforme: mitogenic signaling and cell cycle pathways converge. J Clin Neurosci 12:1-5 (2005) doi:10.1016/j.jocn.2004.04.001
- Zhu Y and Parada LF. The molecular and genetic basis of neurological tumours. Nat Rev Cancer 2:616-26 (2002) doi:10.1038/nrc866
- Holland EC. Gliomagenesis: genetic alterations and mouse models. Nat Rev Genet 2:120-9 (2001) doi:10.1038/35052535
- Bansal K et al. Molecular biology of human gliomas. Technol Cancer Res Treat 5:185-94 (2006) doi:10.1177/153303460600500302
- Tabuchi K (ed). [Gliomas: Research and therapy] (In Japanese) Springer-Verlag Tokyo (2006)
- Kapoor GS and O'Rourke DM. Mitogenic signaling cascades in glial tumors. Neurosurgery 52:1425-34; discussion 1434-5 (2003) doi:10.1227/01.NEU.0000065135.28143.39
- Hulleman E and Helin K. Molecular mechanisms in gliomagenesis. Adv Cancer Res 94:1-27 (2005) doi:10.1016/S0065-230X(05)94001-3
- Schlessinger J. Cell signaling by receptor tyrosine kinases. Cell 103:211-25 (2000) doi:10.1016/S0092-8674(00)00114-8
- Ng HK and Lam PY. The molecular genetics of central nervous system tumors. Pathology 30:196-202 (1998) PMID:9643506
- Knobbe CB et al. Pten signaling in gliomas. Neuro-oncol 4:196-211 (2002) doi:10.1093/neuonc/4.3.196
- Kondo T et al. Pathogenetic mechanisms in thyroid follicular-cell neoplasia. Nat Rev Cancer 6:292-306 (2006) doi:10.1038/nrc1836
- Chiloeches A and Marais R. Is BRAF the Achilles' Heel of thyroid cancer? Clin Cancer Res 12:1661-4 (2006) doi:10.1158/1078-0432.CCR-06-0051
- Reddi HV et al. The paired box-8/peroxisome proliferator-activated receptor-gamma oncogene in thyroid tumorigenesis. Endocrinology 148:932-5 (2007) doi:10.1210/en.2006-0926
- Santoro M et al. RET/PTC activation in papillary thyroid carcinoma: European Journal of Endocrinology Prize Lecture. Eur J Endocrinol 155:645-653 (2006) doi:10.1530/eje.1.02289
- Pierotti MA and Greco A. Oncogenic rearrangements of the NTRK1/NGF receptor. Cancer Lett 232:90-8 (2006) doi:10.1016/j.canlet.2005.07.043
- Sobrinho-Simoes M et al. Molecular pathology of well-differentiated thyroid carcinomas. Virchows Arch 447:787-93 (2005) doi:10.1007/s00428-005-0065-5
- Gimm O. Thyroid cancer. Cancer Lett 163:143-56 (2001) doi:10.1016/S0304-3835(00)00697-2
- Williams D. Cancer after nuclear fallout: lessons from the Chernobyl accident. Nat Rev Cancer 2:543-9 (2002) doi:10.1038/nrc845
- Steffen B et al. The molecular pathogenesis of acute myeloid leukemia. Crit Rev Oncol Hematol 56:195-221 (2005) doi:10.1016/j.critrevonc.2004.10.012
- Tenen DG. Disruption of differentiation in human cancer: AML shows the way. Nat Rev Cancer 3:89-101 (2003) doi:10.1038/nrc989
- Choudhary C et al. Signal transduction of oncogenic Flt3. Int J Hematol 82:93-9 (2005) doi:10.1532/IJH97.05090
- Stirewalt DL and Radich JP. The role of FLT3 in haematopoietic malignancies. Nat Rev Cancer 3:650-65 (2003) doi:10.1038/nrc1169
- Martelli AM et al. Phosphoinositide 3-kinase/Akt signaling pathway and its therapeutical implications for human acute myeloid leukemia. Leukemia 20:911-28 (2006) doi:10.1038/sj.leu.2404245
- Lennartsson J et al. Normal and oncogenic forms of the receptor tyrosine kinase kit. Stem Cells 23:16-43 (2005) doi:10.1634/stemcells.2004-0117
- Lorsbach RB and Downing JR. The role of the AML1 transcription factor in leukemogenesis. Int J Hematol 74:258-65 (2001) doi:10.1007/BF02982058
- Mizuki M et al. Suppression of myeloid transcription factors and induction of STAT response genes by AML-specific Flt3 mutations. Blood 101:3164-73 (2003) doi:10.1182/blood-2002-06-1677
- Mikesch JH et al. The emerging role of Wnt signaling in the pathogenesis of acute myeloid leukemia. Leukemia 21:1638-47 (2007) doi:10.1038/sj.leu.2404732
- Mueller BU et al. ATRA resolves the differentiation block in t(15;17) acute myeloid leukemia by restoring PU.1 expression. Blood 107:3330-8 (2006) doi:10.1182/blood-2005-07-3068
- Ren R. Mechanisms of BCR-ABL in the pathogenesis of chronic myelogenous leukaemia. Nat Rev Cancer 5:172-83 (2005) doi:10.1038/nrc1567
- Deininger MW et al. The molecular biology of chronic myeloid leukemia. Blood 96:3343-56 (2000)
- Calabretta B and Perrotti D. The biology of CML blast crisis. Blood 103:4010-22 (2004) doi:10.1182/blood-2003-12-4111
- Faderl S et al. The biology of chronic myeloid leukemia. N Engl J Med 341:164-72 (1999) doi:10.1056/NEJM199907153410306
- Mitani K. Molecular mechanisms of leukemogenesis by AML1/EVI-1. Oncogene 23:4263-9 (2004) doi:10.1038/sj.onc.1207777
- Dong M and Blobe GC. Role of transforming growth factor-beta in hematologic malignancies. Blood 107:4589-96 (2006) doi:10.1182/blood-2005-10-4169
- Kurokawa M et al. The t(3;21) fusion product, AML1/Evi-1, interacts with Smad3 and blocks transforming growth factor-beta-mediated growth inhibition of myeloid cells. Blood 92:4003-12 (1998) PMID:9834202
- Brusa G et al. p53 loss of function enhances genomic instability and accelerates clonal evolution of murine myeloid progenitors expressing the p(210)BCR-ABL tyrosine kinase. Haematologica 88:622-30 (2003)
- Baldwin AS. Control of oncogenesis and cancer therapy resistance by the transcription factor NF-kappaB. J Clin Invest 107:241-6 (2001) doi:10.1172/JCI11991
- Shin I et al. PKB/Akt mediates cell-cycle progression by phosphorylation of p27(Kip1) at threonine 157 and modulation of its cellular localization. Nat Med 8:1145-52 (2002) doi:10.1038/nm759
- Tilli CM et al. Molecular aetiology and pathogenesis of basal cell carcinoma. Br J Dermatol 152:1108-24 (2005) doi:10.1111/j.1365-2133.2005.06587.x
- Saldanha G et al. Basal cell carcinoma: a dermatopathological and molecular biological update. Br J Dermatol 148:195-202 (2003) doi:10.1046/j.1365-2133.2003.05151.x
- Daya-Grosjean L and Couve-Privat S. Sonic hedgehog signaling in basal cell carcinomas. Cancer Lett 225:181-92 (2005) doi:10.1016/j.canlet.2004.10.003
- Tsai KY and Tsao H. The genetics of skin cancer. Am J Med Genet C Semin Med Genet 131C:82-92 (2004) doi:10.1002/ajmg.c.30037
- Athar M et al. Hedgehog signalling in skin development and cancer. Exp Dermatol 15:667-77 (2006) doi:10.1111/j.1600-0625.2006.00473.x
- Rubin AI et al. Basal-cell carcinoma. N Engl J Med 353:2262-9 (2005) doi:10.1056/NEJMra044151
- Saldanha G. The Hedgehog signalling pathway and cancer.
- Saldanha G et al. Nuclear beta-catenin in basal cell carcinoma correlates with increased proliferation. Br J Dermatol 151:157-64 (2004) doi:10.1111/j.1365-2133.2004.06048.x
- Pasca di Magliano M and Hebrok M. Hedgehog signalling in cancer formation and maintenance. Nat Rev Cancer 3:903-11 (2003) doi:10.1038/nrc1229
- Reifenberger J et al. Somatic mutations in the PTCH, SMOH, SUFUH and TP53 genes in sporadic basal cell carcinomas. Br J Dermatol 152:43-51 (2005) doi:10.1111/j.1365-2133.2005.06353.x
- Cohen MM Jr. The hedgehog signaling network. Am J Med Genet A 123:5-28 (2003) doi:10.1002/ajmg.a.20495
- Yamazaki F et al. Immunohistochemical detection for nuclear beta-catenin in sporadic basal cell carcinoma. Br J Dermatol 145:771-7 (2001) doi:10.1046/j.1365-2133.2001.04468.x
- Erb P et al. Role of apoptosis in basal cell and squamous cell carcinoma formation. Immunol Lett 100:68-72 (2005) doi:10.1016/j.imlet.2005.06.008
- Toftgard R. Hedgehog signalling in cancer. Cell Mol Life Sci 57:1720-31 (2000) doi:10.1007/PL00000654
- Miller AJ and Mihm MC Jr. Melanoma. N Engl J Med 355:51-65 (2006) doi:10.1056/NEJMra052166
- Chin L. The genetics of malignant melanoma: lessons from mouse and man. Nat Rev Cancer 3:559-70 (2003) doi:10.1038/nrc1145
- Takata M and Saida T. Genetic alterations in melanocytic tumors. J Dermatol Sci 43:1-10 (2006) doi:10.1016/j.jdermsci.2006.05.002
- Chudnovsky Y et al. Melanoma genetics and the development of rational therapeutics. J Clin Invest 115:813-24 (2005) doi:10.1172/JCI24808
- Merlino G. Cancer biology: the weakest link? Nature 436:33-5 (2005) doi:10.1038/436033a
- Garraway LA et al. Integrative genomic analyses identify MITF as a lineage survival oncogene amplified in malignant melanoma. Nature 436:117-22 (2005) doi:10.1038/nature03664
- Levy C et al. MITF: master regulator of melanocyte development and melanoma oncogene. Trends Mol Med 12:406-14 (2006) doi:10.1016/j.molmed.2006.07.008
- Tsao H et al. Genetic interaction between NRAS and BRAF mutations and PTEN/MMAC1 inactivation in melanoma. J Invest Dermatol 122:337-41 (2004) doi:10.1046/j.0022-202X.2004.22243.x
- Gruss C and Herlyn M. Role of cadherins and matrixins in melanoma. Curr Opin Oncol 13:117-23 (2001) doi:10.1097/00001622-200103000-00006
- Thompson JF et al. Cutaneous melanoma. Lancet 365:687-701 (2005) doi:10.1016/S0140-6736(05)17951-3
- Omholt K et al. NRAS and BRAF mutations arise early during melanoma pathogenesis and are preserved throughout tumor progression. Clin Cancer Res 9:6483-8 (2003)
- Hussein MR. The TP53 tumor suppressor gene and melanoma tumorigenesis: is there a relationship? Tumour Biol 25:200-7 (2004) doi:10.1159/000081103
- Lazar-Molnar E et al. Autocrine and paracrine regulation by cytokines and growth factors in melanoma. Cytokine 12:547-54 (2000) doi:10.1006/cyto.1999.0614
- Cohen HT and McGovern FJ. Renal-cell carcinoma. N Engl J Med 353:2477-90 (2005) doi:10.1056/NEJMra043172
- Pavlovich CP and Schmidt LS. Searching for the hereditary causes of renal-cell carcinoma. Nat Rev Cancer 4:381-93 (2004) doi:10.1038/nrc1364
- Linehan WM et al. The genetic basis of cancer of the kidney. J Urol 170:2163-72 (2003) doi:10.1097/01.ju.0000096060.92397.ed
- Birchmeier C et al. Met, metastasis, motility and more. Nat Rev Mol Cell Biol 4:915-25 (2003) doi:10.1038/nrm1261
- Kim WY and Kaelin WG. Role of VHL gene mutation in human cancer. J Clin Oncol 22:4991-5004 (2004) doi:10.1200/JCO.2004.05.061
- Sudarshan S et al. HIF and fumarate hydratase in renal cancer. Br J Cancer 96:403-7 (2007) doi:10.1038/sj.bjc.6603547
- Sudarshan S et al. Mechanisms of disease: hereditary leiomyomatosis and renal cell cancer--a distinct form of hereditary kidney cancer. Nat Clin Pract Urol 4:104-10 (2007) doi:10.1038/ncpuro0711
- Bodmer D et al. Understanding familial and non-familial renal cell cancer. Hum Mol Genet 11:2489-98 (2002) doi:10.1093/hmg/11.20.2489
- Mitra AP et al. Molecular pathways in invasive bladder cancer: new insights into mechanisms, progression, and target identification. J Clin Oncol 24:5552-64 (2006) doi:10.1200/JCO.2006.08.2073
- Wolff EM et al. Mechanisms of Disease: genetic and epigenetic alterations that drive bladder cancer. Nat Clin Pract Urol 2:502-10 (2005) doi:10.1038/ncpuro0318
- Wu XR. Urothelial tumorigenesis: a tale of divergent pathways. Nat Rev Cancer 5:713-25 (2005) doi:10.1038/nrc1697
- Brown NS et al. Thymidine phosphorylase induces carcinoma cell oxidative stress and promotes secretion of angiogenic factors. Cancer Res 60:6298-302 (2000)
- Bellmunt J et al. Novel approaches with targeted therapies in bladder cancer. Therapy of bladder cancer by blockade of the epidermal growth factor receptor family. Crit Rev Oncol Hematol 46 Suppl:S85-104 (2003) doi:10.1016/S1040-8428(03)00067-2
- Sugano K and Kakizoe T. Genetic alterations in bladder cancer and their clinical applications in molecular tumor staging. Nat Clin Pract Urol 3:642-52 (2006) doi:10.1038/ncpuro0649
- Dunn KL et al. The Ras-MAPK signal transduction pathway, cancer and chromatin remodeling. Biochem Cell Biol 83:1-14 (2005) doi:10.1139/o04-121
- Williams SG and Stein JP. Molecular pathways in bladder cancer. Urol Res 32:373-85 (2004) doi:10.1007/s00240-003-0345-y
- Nelson WG et al. Prostate cancer. N Engl J Med 349:366-81 (2003) doi:10.1056/NEJMra021562
- Li L et al. The emerging role of the PI3-K-Akt pathway in prostate cancer progression. Prostate Cancer Prostatic Dis 8:108-18 (2005) doi:10.1038/sj.pcan.4500776
- Pienta KJ and Bradley D. Mechanisms underlying the development of androgen-independent prostate cancer. Clin Cancer Res 12:1665-71 (2006) doi:10.1158/1078-0432.CCR-06-0067
- Feldman BJ and Feldman D. The development of androgen-independent prostate cancer. Nat Rev Cancer 1:34-45 (2001) doi:10.1038/35094009
- Heinlein CA and Chang C. Androgen receptor in prostate cancer. Endocr Rev 25:276-308 (2004) doi:10.1210/er.2002-0032
- Koivisto P et al. Androgen receptor gene and hormonal therapy failure of prostate cancer. Am J Pathol 152:1-9 (1998) PMID:9422516
- Zhao XY et al. Glucocorticoids can promote androgen-independent growth of prostate cancer cells through a mutated androgen receptor. Nat Med 6:703-6 (2000) doi:10.1038/76287
- Macri E and Loda M. Role of p27 in prostate carcinogenesis. Cancer Metastasis Rev 17:337-44 (1998) doi:10.1023/A:1006133620914
- Steers WD. 5alpha-reductase activity in the prostate. Urology 58:17-24; discussion 24 (2001) doi:10.1016/S0090-4295(01)01299-7
- Lin D et al. Effects of human and rat glutathione S-transferases on the covalent DNA binding of the N-acetoxy derivatives of heterocyclic amine carcinogens in vitro: a possible mechanism of organ specificity in their carcinogenesis. Cancer Res 54:4920-6 (1994) PMID:8069858
- Grimes CA and Jope RS. The multifaceted roles of glycogen synthase kinase 3beta in cellular signaling. Prog Neurobiol 65:391-426 (2001) doi:10.1016/S0301-0082(01)00011-9
- Ryan AJ et al. Endometrial cancer. Cell Tissue Res 322:53-61 (2005) doi:10.1007/s00441-005-1109-5
- Lax SF. Molecular genetic pathways in various types of endometrial carcinoma: from a phenotypical to a molecular-based classification. Virchows Arch 444:213-23 (2004) doi:10.1007/s00428-003-0947-3
- Shiozawa T and Konishi I. Early endometrial carcinoma: clinicopathology, hormonal aspects, molecular genetics, diagnosis, and treatment. Int J Clin Oncol 11:13-21 (2006) doi:10.1007/s10147-005-0546-1
- Hecht JL and Mutter GL. Molecular and pathologic aspects of endometrial carcinogenesis. J Clin Oncol 24:4783-91 (2006) doi:10.1200/JCO.2006.06.7173
- Matias-Guiu X et al. Molecular pathology of endometrial hyperplasia and carcinoma. Hum Pathol 32:569-77 (2001) doi:10.1053/hupa.2001.25929
- Slomovitz BM et al. Her-2/neu overexpression and amplification in uterine papillary serous carcinoma. J Clin Oncol 22:3126-32 (2004) doi:10.1200/JCO.2004.11.154
- Saffari B et al. Amplification and overexpression of HER-2/neu (c-erbB2) in endometrial cancers: correlation with overall survival. Cancer Res 55:5693-8 (1995) PMID:7585656
- Kim D and Chung J. Akt: versatile mediator of cell survival and beyond. J Biochem Mol Biol 35:106-15 (2002) doi:10.5483/bmbrep.2002.35.1.106
- Sanchez-Cespedes M. Dissecting the genetic alterations involved in lung carcinogenesis. Lung Cancer 40:111-21 (2003) doi:10.1016/S0169-5002(03)00033-3
- Kaye FJ. Molecular biology of lung cancer. Lung Cancer 34 Suppl 2:S35-41 (2001) doi:10.1016/S0169-5002(01)00342-7
- Shivapurkar N et al. Apoptosis and lung cancer: a review. J Cell Biochem 88:885-98 (2003) doi:10.1002/jcb.10440
- Sartorius UA and Krammer PH. Upregulation of Bcl-2 is involved in the mediation of chemotherapy resistance in human small cell lung cancer cell lines. Int J Cancer 97:584-92 (2002) doi:10.1002/ijc.10096
- Adhikary S and Eilers M. Transcriptional regulation and transformation by Myc proteins. Nat Rev Mol Cell Biol 6:635-45 (2005) doi:10.1038/nrm1703
- Spruck C et al. A CDK-independent function of mammalian Cks1: targeting of SCF(Skp2) to the CDK inhibitor p27Kip1. Mol Cell 7:639-50 (2001) doi:10.1016/S1097-2765(01)00210-6
- Buttery RC et al. Small cell lung cancer: the importance of the extracellular matrix. Int J Biochem Cell Biol 36:1154-60 (2004) doi:10.1016/S1357-2725(03)00261-9
- Yamada KM and Araki M. Tumor suppressor PTEN: modulator of cell signaling, growth, migration and apoptosis. J Cell Sci 114:2375-82 (2001)
- Rintoul RC and Sethi T. The role of extracellular matrix in small-cell lung cancer. Lancet Oncol 2:437-42 (2001) doi:10.1016/S1470-2045(00)00421-6
- Ekedahl J et al. Expression of inhibitor of apoptosis proteins in small- and non-small-cell lung carcinoma cells. Exp Cell Res 279:277-90 (2002) doi:10.1006/excr.2002.5608
- Osada H and Takahashi T. Genetic alterations of multiple tumor suppressors and oncogenes in the carcinogenesis and progression of lung cancer. Oncogene 21:7421-34 (2002) doi:10.1038/sj.onc.1205802
- Yokota J et al. Genetic alterations responsible for metastatic phenotypes of lung cancer cells. Clin Exp Metastasis 20:189-93 (2003) doi:10.1023/a:1022978932215
- Aviel-Ronen S et al. K-ras mutations in non-small-cell lung carcinoma: a review. Clin Lung Cancer 8:30-8 (2006) doi:10.3816/CLC.2006.n.030
- Pfeifer GP and Dammann R. Methylation of the tumor suppressor gene RASSF1A in human tumors. Biochemistry (Mosc) 70:576-83 (2005) doi:10.1007/s10541-005-0151-y
- Altucci L and Gronemeyer H. The promise of retinoids to fight against cancer. Nat Rev Cancer 1:181-93 (2001) doi:10.1038/35106036
- Virmani AK et al. Promoter methylation and silencing of the retinoic acid receptor-beta gene in lung carcinomas. J Natl Cancer Inst 92:1303-7 (2000) doi:10.1093/jnci/92.16.1303
- Hirsch FR et al. Epidermal growth factor family of receptors in preneoplasia and lung cancer: perspectives for targeted therapies. Lung Cancer 41 Suppl 1:S29-42 (2003) doi:10.1016/S0169-5002(03)00137-5
- Panani AD and Roussos C. Cytogenetic and molecular aspects of lung cancer. Cancer Lett 239:1-9 (2006) doi:10.1016/j.canlet.2005.06.030
- Mitsuuchi Y and Testa JR. Cytogenetics and molecular genetics of lung cancer. Am J Med Genet 115:183-8 (2002) doi:10.1002/ajmg.10692
- Breuer RH et al. Molecular pathology of non-small-cell lung cancer. Respiration 72:313-30 (2005) doi:10.1159/000085376
- Piyathilake CJ et al. Differential expression of growth factors in squamous cell carcinoma and precancerous lesions of the lung. Clin Cancer Res 8:734-44 (2002)
- Awaya H et al. Gene amplification and protein expression of EGFR and HER2 by chromogenic in situ hybridisation and immunohistochemistry in atypical adenomatous hyperplasia and adenocarcinoma of the lung. J Clin Pathol 58:1076-80 (2005) doi:10.1136/jcp.2004.025585
- Lappano R and Maggiolini M. G protein-coupled receptors: novel targets for drug discovery in cancer. Nat Rev Drug Discov 10:47-60 (2011) doi:10.1038/nrd3320
- O'Hayre M et al. Novel insights into G protein and G protein-coupled receptor signaling in cancer. Curr Opin Cell Biol 27:126-35 (2014) doi:10.1016/j.ceb.2014.01.005
- Dorsam RT and Gutkind JS. G-protein-coupled receptors and cancer. Nat Rev Cancer 7:79-94 (2007) doi:10.1038/nrc2069
